Riboflavin biosynthesis in Ensifer oleiphilus

Class: Cofactor biosynthesis. Proteins placed by automatic annotation (unreviewed entries).

Sub-pathway: 2-hydroxy-3-oxobutyl phosphate from D-ribulose 5-phosphate
Step 1 of 1: 3,4-dihydroxy-2-butanone-4-phosphate synthase (EC 4.1.99.12). Genes: ribB (HT585_04135, A0A7Y6Q2T5)
  D-ribulose 5-phosphate = (2S)-2-hydroxy-3-oxobutyl phosphate + formate + H(+) [RHEA:18457]

Sub-pathway: 5-amino-6-(D-ribitylamino)uracil from GTP
Step 2 of 4: diaminohydroxyphosphoribosylaminopyrimidine deaminase (EC 3.5.4.26); 5-amino-6-(5-phosphoribosylamino)uracil reductase (EC 1.1.1.193). Genes: ribD (HT585_06055, A0A7Y6Q3I9)
  2,5-diamino-6-hydroxy-4-(5-phosphoribosylamino)-pyrimidine + H2O + H(+) = 5-amino-6-(5-phospho-D-ribosylamino)uracil + NH4(+) [RHEA:21868]
  5-amino-6-(5-phospho-D-ribitylamino)uracil + NADP(+) = 5-amino-6-(5-phospho-D-ribosylamino)uracil + NADPH + H(+) [RHEA:17845]

Sub-pathway: riboflavin from 2-hydroxy-3-oxobutyl phosphate and 5-amino-6-(D-ribitylamino)uracil
Step 1 of 2: 6,7-dimethyl-8-ribityllumazine synthase (EC 2.5.1.78). Genes: ribH (HT585_10440, A0A7Y6Q556), ribH (HT585_06085, A0A7Y6UMB1)
  (2S)-2-hydroxy-3-oxobutyl phosphate + 5-amino-6-(D-ribitylamino)uracil = 6,7-dimethyl-8-(1-D-ribityl)lumazine + phosphate + 2 H2O + H(+) [RHEA:26152]
